EMBL GEMs Pandoraea pnomenusa DSM 16536: Glycine and Serine Metabolism
Organism: Pandoraea pnomenusa DSM 16536
10 reactions and 14 genes.
The model file names no subsystems; reactions are grouped by the subsystem or pathway that their identifiers have in BiGG, VMH, KEGG or MetaCyc, so a group may be only a fragment of its pathway.

1. Alanine glyoxylate aminotransferase  irreversible, EC 2.6.1.44
   L-Alanine + Glyoxylate <-> Glycine + Pyruvate  (cytosol)
   Genes: WP_038617925.1

2. Glycine hydroxymethyltransferase, reversible, EC 2.1.2.1
   L-Serine + 5,6,7,8-Tetrahydrofolate <-> Glycine + H2O + 5,10-Methylenetetrahydrofolate  (cytosol)
   Genes: glyA

3. Glycine C-acetyltransferase, EC 2.3.1.37
   Acetyl-CoA + Glycine <-> L-2-Amino-3-oxobutanoate + CoA  (cytosol)
   Genes: kbl

4. D-serine dehydrogenase
   NADP+ + D-Serine <-> 2-Aminomalonate semialdehyde + H+ + NADPH  (cytosol)
   Genes: X636_RS01980

5. L-serine dehydrogenase, EC 1.1.1.276
   NADP+ + L-Serine <-> 2-Aminomalonate semialdehyde + H+ + NADPH  (cytosol)
   Genes: X636_RS01980

6. Phosphoglycerate dehydrogenase, EC 1.1.1.95
   3-Phospho-D-glycerate + NAD+ -> 3-Phosphohydroxypyruvate + H+ + NADH  (cytosol)
   Genes: X636_RS00575 or X636_RS12730 or WP_031627426.1

7. Phosphoserine transaminase, EC 2.6.1.52
   3-Phosphohydroxypyruvate + L-Glutamate -> 2-Oxoglutarate + O-Phospho-L-serine  (cytosol)
   Genes: WP_023597153.1

8. Phosphoserine phosphatase (L-serine), EC 3.1.3.3
   H2O + O-Phospho-L-serine -> Phosphate + L-Serine  (cytosol)
   Genes: X636_RS13030 or WP_038621169.1

9. L-serine deaminase, EC 4.3.1.19
   L-Serine -> Ammonium + Pyruvate  (cytosol)
   Genes: WP_023595684.1 or WP_023597537.1 or X636_RS23545

10. D-serine deaminase, EC 4.3.1.18
   D-Serine -> Ammonium + Pyruvate  (cytosol)
   Genes: WP_048806576.1

Genes: WP_038617925.1, X636_RS01980, glyA, kbl, X636_RS00575, X636_RS12730, WP_031627426.1, WP_023597153.1, X636_RS13030, WP_038621169.1, WP_048806576.1, WP_023595684.1, WP_023597537.1, X636_RS23545